# Protein homeostasis > ubiquitin-proteasome system > 26S proteasome > 20S core particle > beta-type components > component beta type-4

Organism: Trochodendron aralioides
Source: MapMan bin assignment (PLAZA 5.0)

Genes assigned to this bin (2):
- TAR633G1233
- TAR362G0533

Identifier: 19.2.5.1.2.4
Parent bin: Protein homeostasis > ubiquitin-proteasome system > 26S proteasome > 20S core particle > beta-type components
